Organism: Megasphaera paucivorans. Proteins placed by automatic annotation (unreviewed entries).

Sub-pathway: (S)-tetrahydrodipicolinate from L-aspartate
Step 1 of 4: aspartate kinase (EC 2.7.2.4). Genes: SAMN05660299_01437 (A0A1G9VLJ1)
  L-aspartate + ATP = 4-phospho-L-aspartate + ADP [RHEA:23776]
Step 2 of 4: aspartate-semialdehyde dehydrogenase (EC 1.2.1.11). Genes: asd (SAMN05660299_00830, A0A1G9SZV5)
  L-aspartate 4-semialdehyde + phosphate + NADP(+) = 4-phospho-L-aspartate + NADPH + H(+) [RHEA:24284]
Step 3 of 4: 4-hydroxy-tetrahydrodipicolinate synthase (EC 4.3.3.7). Genes: dapA (SAMN05660299_00829, A0A1G9SZR0), dapA (SAMN05660299_01254, A0A1G9UTS4), dapA (SAMN05660299_02783, A0A1H0BRG4)
  L-aspartate 4-semialdehyde + pyruvate = (2S,4S)-4-hydroxy-2,3,4,5-tetrahydrodipicolinate + H2O + H(+) [RHEA:34171]
Step 4 of 4: 4-hydroxy-tetrahydrodipicolinate reductase (EC 1.17.1.8). Genes: dapB (SAMN05660299_00831, A0A1G9T093)
  (S)-2,3,4,5-tetrahydrodipicolinate + NADP(+) + H2O = (2S,4S)-4-hydroxy-2,3,4,5-tetrahydrodipicolinate + NADPH + H(+) [RHEA:35331]
  (S)-2,3,4,5-tetrahydrodipicolinate + NAD(+) + H2O = (2S,4S)-4-hydroxy-2,3,4,5-tetrahydrodipicolinate + NADH + H(+) [RHEA:35323]

Sub-pathway: LL-2,6-diaminopimelate from (S)-tetrahydrodipicolinate (aminotransferase route)
Step 1 of 1: LL-diaminopimelate aminotransferase (EC 2.6.1.83). Genes: SAMN05660299_01300 (A0A1G9V1C8)
  (2S,6S)-2,6-diaminopimelate + 2-oxoglutarate = (S)-2,3,4,5-tetrahydrodipicolinate + L-glutamate + H2O + H(+) [RHEA:23988]

Sub-pathway: DL-2,6-diaminopimelate from LL-2,6-diaminopimelate
Step 1 of 1: diaminopimelate epimerase (EC 5.1.1.7). Genes: dapF (SAMN05660299_01828, A0A1G9XH08)
  (2S,6S)-2,6-diaminopimelate = meso-2,6-diaminopimelate [RHEA:15393]

Pathway: L-lysine biosynthesis via DAP pathway (amino-acid biosynthesis) in Megasphaera paucivorans.
